A KEGG organism pathway
Organism: Lutra lutra (Eurasian river otter) (Eukaryotes > Animals > Mammals > Carnivora)
The steps and any description are KEGG's general ones. This genome's genes are matched to them by orthology.

Interactions and regulation (reference wiring, genes placed by orthology)
* Key: -> activation, -| inhibition, => induced expression, =| repressed expression, --- binding, -+- dissociation, ..> indirect effect, -/- lost interaction, ... state change.
* L-Glutamate -> GRIA1/GRIA2; GRIN1 group (GRIN1, GRIN2A, GRIN2B, GRIN2C, GRIN2D); GRM1/GRM5
* GRIA1/GRIA2 ..> GRIN1 group
* GRIN1 group is linked to CALM3 group (CALM3, CALML6, CALML4, CALM1, CALM2, 125092830 [CALM], 125097532 [CALM], 125099896 [CALM], 125107709 [CALM]) via Calcium cation
* CALM3 group is linked to CACNA1C and ITPR1/ITPR2/ITPR3 via Calcium cation
* CALM3 group -> PPP3CB group (PPP3CB, PPP3CC, PPP3CA, PPP3R2); ADCY1/ADCY8; CAMK2B group (CAMK2B, CAMK2G, CAMK2D, CAMK2A); HRAS/KRAS/NRAS; CAMK4
* ADCY1/ADCY8 is linked to PRKACA/PRKACB and RAPGEF3 via 3',5'-Cyclic AMP
* RAPGEF3 -> RAP1A/RAP1B/125106325 [RAP1B]
* RAP1A/RAP1B/125106325 [RAP1B] -> BRAF/RAF1/ARAF
* BRAF/RAF1/ARAF -> MAP2K1/MAP2K2
* MAP2K1/MAP2K2 -> MAPK1/MAPK3
* MAPK1/MAPK3 -> RPS6KA3/RPS6KA1/RPS6KA2
* RPS6KA3/RPS6KA1/RPS6KA2 -> ATF4 (phosphorylation)
* PRKACA/PRKACB -> RAP1A/RAP1B/125106325 [RAP1B]; MAPK1/MAPK3
* PRKACA/PRKACB -> GRIA1/GRIA2; PPP1R1A/125095533 [PPP1R1A] (phosphorylation)
* PPP1R1A/125095533 [PPP1R1A] -| PPP1CA/PPP1CC/PPP1CB
* PPP1CA/PPP1CC/PPP1CB -| CAMK2B group
* CAMK2B group -> GRM1/GRM5
* CAMK2B group -> GRIA1/GRIA2 (phosphorylation)
* CAMK2B group ..> MAPK1/MAPK3
* GRM1/GRM5 -> 125083151 [GNAQ]
* 125083151 [GNAQ] -> PLCB2 group (PLCB2, PLCB1, PLCB4, PLCB3)
* PLCB2 group is linked to PRKCA/PRKCB/PRKCG via Diacylglycerol
* PLCB2 group is linked to ITPR1/ITPR2/ITPR3 via D-myo-Inositol 1,4,5-trisphosphate
* PRKCA/PRKCB/PRKCG ..> GRIN1 group
* PPP3CB group -| PPP1R1A/125095533 [PPP1R1A]
* HRAS/KRAS/NRAS -> BRAF/RAF1/ARAF
* CAMK4 -> CREBBP/EP300 (phosphorylation)
* CREBBP/EP300 --- ATF4

Genes
* HRAS (125078621): GTPase HRas isoform X1 [K02833]
* GRM5 (125078918): metabotropic glutamate receptor 5 [K04604]
* PPP1CA (125079640): serine/threonine-protein phosphatase PP1-alpha catalytic subunit [K06269; EC 3.1.3.16]
* BRAF (125080584): serine/threonine-protein kinase B-raf isoform X1 [K04365; EC 2.7.11.1]
* CAMK2B (125080735): calcium/calmodulin-dependent protein kinase type II subunit beta isoform X1 [K04515; EC 2.7.11.17]
* ADCY1 (125081029): adenylate cyclase type 1 isoform X1 [K08041; EC 4.6.1.1]
* MAPK1 (125081690): mitogen-activated protein kinase 1 [K04371; EC 2.7.11.24]
* PPP1CC (125082090): serine/threonine-protein phosphatase PP1-gamma catalytic subunit [K06269; EC 3.1.3.16]
* 125083151: guanine nucleotide-binding protein G(q) subunit alpha [K04634]
* PPP3R2 (125083501): calcineurin subunit B type 2 [K06268]
* PRKACA (125083608): cAMP-dependent protein kinase catalytic subunit alpha isoform X1 [K04345; EC 2.7.11.11]
* GRIN1 (125083753): glutamate receptor ionotropic, NMDA 1 [K05208]
* CAMK2G (125084354): calcium/calmodulin-dependent protein kinase type II subunit gamma isoform X1 [K04515; EC 2.7.11.17]
* PPP3CB (125084662): LOW QUALITY PROTEIN: serine/threonine-protein phosphatase 2B catalytic subunit beta isoform-like [K04348; EC 3.1.3.16]
* MAP2K2 (125086704): dual specificity mitogen-activated protein kinase kinase 2 [K04369; EC 2.7.12.2]
* PRKCA (125087644): protein kinase C alpha type isoform X1 [K02677; EC 2.7.11.13]
* GRIN2C (125088031): glutamate receptor ionotropic, NMDA 2C [K05211]
* PRKCG (125089171): protein kinase C gamma type [K19663; EC 2.7.11.13]
* CALM3 (125089454): calmodulin-1 [K02183]
* GRIN2D (125089770): glutamate receptor ionotropic, NMDA 2D [K05212]
* MAPK3 (125090203): mitogen-activated protein kinase 3 [K04371; EC 2.7.11.24]
* PRKCB (125090366): protein kinase C beta type [K19662; EC 2.7.11.13]
* GRIN2A (125090978): glutamate receptor ionotropic, NMDA 2A [K05209]
* CREBBP (125091150): CREB-binding protein isoform X1 [K04498; EC 2.3.1.48]
* ARAF (125091395): serine/threonine-protein kinase A-Raf [K08845; EC 2.7.11.1]
* RPS6KA3 (125091422): ribosomal protein S6 kinase alpha-3 isoform X1 [K04373; EC 2.7.11.1]
* 125092830: calmodulin-1 [K02183]
* PPP3CC (125092859): serine/threonine-protein phosphatase 2B catalytic subunit gamma isoform isoform X1 [K04348; EC 3.1.3.16]
* GRIA2 (125093104): glutamate receptor 2 isoform X1 [K05198]
* PPP3CA (125093220): serine/threonine-protein phosphatase 2B catalytic subunit alpha isoform isoform X1 [K04348; EC 3.1.3.16]
* CAMK2D (125093303): calcium/calmodulin-dependent protein kinase type II subunit delta isoform X1 [K04515; EC 2.7.11.17]
* 125095533: LOW QUALITY PROTEIN: protein phosphatase 1 regulatory subunit 1A-like [K08050]
* RAP1A (125096746): Ras-related protein Rap-1A [K04353]
* CALML6 (125097034): calmodulin-like protein 6 [K02183]
* 125097532: calmodulin-1-like [K02183]
* PRKACB (125097539): cAMP-dependent protein kinase catalytic subunit beta isoform X1 [K04345; EC 2.7.11.11]
* RPS6KA1 (125097938): ribosomal protein S6 kinase alpha-1 isoform X1 [K04373; EC 2.7.11.1]
* NRAS (125098043): GTPase NRas [K07828]
* ADCY8 (125098951): adenylate cyclase type 8 isoform X1 [K08048; EC 4.6.1.1]
* CAMK4 (125099686): calcium/calmodulin-dependent protein kinase type IV isoform X1 [K05869; EC 2.7.11.17]
* 125099896: calmodulin-1-like [K02183]
* CAMK2A (125100120): calcium/calmodulin-dependent protein kinase type II subunit alpha isoform X1 [K04515; EC 2.7.11.17]
* GRIA1 (125100568): glutamate receptor 1 isoform X1 [K05197]
* RPS6KA2 (125102292): ribosomal protein S6 kinase alpha-2 isoform X1 [K04373; EC 2.7.11.1]
* ITPR3 (125103123): inositol 1,4,5-trisphosphate receptor type 3 isoform X1 [K04960]
* GRM1 (125103220): metabotropic glutamate receptor 1 isoform X1 [K04603]
* CALML4 (125104272): calmodulin-like protein 4 isoform X1 [K02183]
* CALM1 (125104293): calmodulin-1 [K02183]
* PLCB2 (125105190): 1-phosphatidylinositol 4,5-bisphosphate phosphodiesterase beta-2 isoform X1 [K05858; EC 3.1.4.11]
* MAP2K1 (125105594): dual specificity mitogen-activated protein kinase kinase 1 isoform X1 [K04368; EC 2.7.12.2]
* EP300 (125106189): histone acetyltransferase p300 [K04498; EC 2.3.1.48]
* KRAS (125106241): GTPase KRas isoform X1 [K07827]
* 125106325: ras-related protein Rap-1b-like protein [K07836]
* ATF4 (125106338): cyclic AMP-dependent transcription factor ATF-4 [K04374]
* RAPGEF3 (125107069): Rap guanine nucleotide exchange factor 3 [K08014]
* PPP1R1A (125107075): uncharacterized protein LOC125107075 isoform X1 [K08050]
* ITPR2 (125107116): inositol 1,4,5-triphosphate receptor type 2 [K04959]
* CACNA1C (125107204): voltage-dependent calcium channel L type alpha-1C [K04850]
* RAP1B (125107556): ras-related protein Rap-1b [K07836]
* 125107709: calmodulin-like protein 3 [K02183]
* GRIN2B (125107946): glutamate receptor ionotropic, NMDA 2B [K05210]
* RAF1 (125108469): RAF proto-oncogene serine/threonine-protein kinase isoform X1 [K04366; EC 2.7.11.1]
* PLCB1 (125108695): LOW QUALITY PROTEIN: 1-phosphatidylinositol 4,5-bisphosphate phosphodiesterase beta-1-like [K05858; EC 3.1.4.11]
* PLCB4 (125108926): 1-phosphatidylinositol 4,5-bisphosphate phosphodiesterase beta-4 isoform X1 [K05858; EC 3.1.4.11]
* CALM2 (125109105): calmodulin-1 [K02183]
* PPP1CB (125109268): serine/threonine-protein phosphatase PP1-beta catalytic subunit [K06269; EC 3.1.3.16]
* ITPR1 (125109360): inositol 1,4,5-trisphosphate receptor type 1 isoform X1 [K04958]
* PLCB3 (125110237): 1-phosphatidylinositol 4,5-bisphosphate phosphodiesterase beta-3 [K05858; EC 3.1.4.11]

Compounds on the reference map, across all species
L-Glutamate; Calcium cation; Diacylglycerol; Magnesium cation; 3',5'-Cyclic AMP; D-myo-Inositol 1,4,5-trisphosphate; Sodium cation

This pathway is Long-term potentiation - Lutra lutra (Eurasian river otter).
KEGG pathway llv04720
Class: Organismal Systems > Nervous system

Hippocampal long-term potentiation (LTP), a long-lasting increase in synaptic efficacy, is the molecular basis for learning and memory. Tetanic stimulation of afferents in the CA1 region of the hippocampus induces glutamate release and activation of glutamate receptors in dendritic spines. A large increase in [Ca2+]i resulting from influx through NMDA receptors leads to constitutive activation of CaM kinase II (CaM KII) . Constitutively active CaM kinase II phosphorylates AMPA receptors, resulting in potentiation of the ionic conductance of AMPA receptors. Early-phase LTP (E-LTP) expression is due, in part, to this phosphorylation of the AMPA receptor. It is hypothesized that postsynaptic Ca2+ increases generated through NMDA receptors activate several signal transduction pathways including the Erk/MAP kinase and cAMP regulatory pathways. The convergence of these pathways at the level of the CREB/CRE transcriptional pathway may increase expression of a family of genes required for late-phase LTP (L-LTP).

Related pathways
* MAPK signaling pathway; Calcium signaling pathway; Glutamatergic synapse
